Organism: Fusarium pseudocircinatum. Proteins placed by automatic annotation (unreviewed entries).

Sub-pathway: L-leucine from 3-methyl-2-oxobutanoate
Step 2 of 4: 3-isopropylmalate dehydratase (EC 4.2.1.33). Genes: FPCIR_746 (A0A8H5PWS7)
  (2R,3S)-3-isopropylmalate = (2S)-2-isopropylmalate [RHEA:32287]
Step 3 of 4: 3-isopropylmalate dehydrogenase (EC 1.1.1.85). Genes: FPCIR_9774 (A0A8H5KZ92)
  (2R,3S)-3-isopropylmalate + NAD(+) = 4-methyl-2-oxopentanoate + CO2 + NADH [RHEA:32271]

Pathway: L-leucine biosynthesis (amino-acid biosynthesis) in Fusarium pseudocircinatum.
